Organism: Porphyromonas macacae. Proteins placed by automatic annotation (unreviewed entries).

Member: phosphatidylglycerol--prolipoprotein diacylglyceryl transferase (EC 2.5.1.145). Genes: lgt (HQ47_07860, A0A0A2EAD1)
  L-cysteinyl-[prolipoprotein] + a 1,2-diacyl-sn-glycero-3-phospho-(1'-sn-glycerol) = an S-1,2-diacyl-sn-glyceryl-L-cysteinyl-[prolipoprotein] + sn-glycerol 1-phosphate + H(+) [RHEA:56712]

Pathway: lipoprotein biosynthesis (diacylglyceryl transfer) (protein modification) in Porphyromonas macacae.
